MapMan bin: Amino acid metabolism > biosynthesis > pyruvate family > pyruvate-derived amino acids > leucine > 3-isopropylmalate dehydrogenase
Species: Lactuca sativa
Database: MapMan bin assignment (PLAZA 5.0)
Identifier: 4.1.3.2.5.3
Parent bin: Amino acid metabolism > biosynthesis > pyruvate family > pyruvate-derived amino acids > leucine

Genes assigned to this bin (1):
- Lsat_1_v5_gn_8_105360
